Organism: Duganella rivi. Proteins placed by automatic annotation (unreviewed entries).

Sub-pathway: UDP-alpha-D-glucuronate from UDP-alpha-D-glucose
Step 1 of 1: UDP-glucose 6-dehydrogenase (EC 1.1.1.22). Genes: GTP45_00785 (A0A7X4GKX0)
  UDP-alpha-D-glucose + 2 NAD(+) + H2O = UDP-alpha-D-glucuronate + 2 NADH + 3 H(+) [RHEA:23596]

Pathway: UDP-alpha-D-glucuronate biosynthesis (nucleotide-sugar biosynthesis) in Duganella rivi.
